2-carboxy-1,4-naphthoquinol biosynthesis

Organism: Dioscorea rotundata
Source: DrotundataCyc enzyme list, placed on PMN pathways by enzyme name (computationally predicted pathway/genome database)

Reaction steps:
1. chorismate => isochorismate (EC 5.4.4.2; ISOCHORSYN-RXN)
   enzyme: isochorismate synthase, encoded by DRNTG_10921
2. H+ + isochorismate + 2-oxoglutarate => (1R,2S,5S,6S)-2-succinyl-5-enolpyruvyl-6-hydroxycyclohex-3-ene-1-carboxylate + CO2 (EC 2.2.1.9; 2.5.1.64-RXN)
   enzyme: 2-succinyl-5-enolpyruvyl-6-hydroxy-3-cyclohexene-1-carboxylate synthase, encoded by DRNTG_30588
3. (1R,2S,5S,6S)-2-succinyl-5-enolpyruvyl-6-hydroxycyclohex-3-ene-1-carboxylate => (1R,6R)-6-hydroxy-2-succinylcyclohexa-2,4-diene-1-carboxylate + pyruvate (EC 4.2.99.20; RXN-9310)
   enzyme: (1R,6R)-2-succinyl-6-hydroxy-2,4-cyclohexadiene-1-carboxylate synthase, encoded by DRNTG_30588
4. (1R,6R)-6-hydroxy-2-succinylcyclohexa-2,4-diene-1-carboxylate => 2-succinylbenzoate + H2O (EC 4.2.1.113; O-SUCCINYLBENZOATE-COA-SYN-RXN)
   enzyme: o-succinylbenzoate synthase, encoded by DRNTG_30588
5. 2-succinylbenzoate + coenzyme A + ATP => 4-(2'-carboxyphenyl)-4-oxobutyryl-CoA + AMP + diphosphate (EC 6.2.1.26; O-SUCCINYLBENZOATE-COA-LIG-RXN)
   no enzyme is linked to this step in the database
6. H+ + 4-(2'-carboxyphenyl)-4-oxobutyryl-CoA => 1,4-dihydroxy-2-naphthoyl-CoA + H2O (EC 4.1.3.36; NAPHTHOATE-SYN-RXN)
   enzyme: 1,4-dihydroxy-2-naphthoyl-CoA synthase, encoded by DRNTG_26687
7. 1,4-dihydroxy-2-naphthoyl-CoA + H2O => H+ + 1,4-dihydroxy-2-naphthoate + coenzyme A (EC 3.1.2.28; RXN-9311)
   enzyme: 1,4-dihydroxy-2-naphthoyl-CoA hydrolase, encoded by DRNTG_23412, DRNTG_18075, DRNTG_18076, DRNTG_26216, DRNTG_30588

Genes (7): DRNTG_10921, DRNTG_30588, DRNTG_26687, DRNTG_23412, DRNTG_18075, DRNTG_18076, DRNTG_26216

Identifier: PWY-5837
Pathway class: 1,4-Dihydroxy-2-Naphthoate Biosynthesis
Part of: superpathway of phylloquinol biosynthesis
Linked pathways: 1,4-dihydroxy-2-naphthoate -> demethylmenaquinol-8 biosynthesis I
Evidence in the reference record: experimental

Summary (from the reference record of this pathway):
2-carboxy-1,4-naphthoquinol is a branch point metabolite leading to the biosynthesis of menaquinone (vitamin K2, in bacteria), phylloquinone (vitamin K1 in plants), and many plant pigments, including some two-ring naphthoquinones (such as lawsone and juglone) and the three-ring anthraquinones (such as alizarin and munjistin). These pigments are mostly found in Rubiaceae, where at least some of them are phytoalexins involved in plant defense. Many of these pigments were used as dyes since the early human history. The benzenoid ring (or A ring) of 1,4-dihydroxy-2-naphthoate is derived from chorismate, derived via the shikimate pathway. The quinone ring (or B ring) is formed by addition of 2-oxoglutarate.
